Pathway: Mismatch repair - Pseudomonas soli
KEGG pathway pmos03430
Organism: Pseudomonas soli (Prokaryotes > Bacteria > other Gammaproteobacteria > Pseudomonas)
The steps and any description are KEGG's general ones. This genome's genes are matched to them by orthology.
Only part of this genome's gene assignments is listed here.
Class: Genetic Information Processing > Replication and repair

DNA mismatch repair (MMR) is a highly conserved biological pathway that plays a key role in maintaining genomic stability. MMR corrects DNA mismatches generated during DNA replication, thereby preventing mutations from becoming permanent in dividing cells. MMR also suppresses homologous recombination and was recently shown to play a role in DNA damage signaling. Defects in MMR are associated with genome-wide instability, predisposition to certain types of cancer including HNPCC, resistance to certain chemotherapeutic agents, and abnormalities in meiosis and sterility in mammalian systems. The Escherichia coli MMR pathway has been extensively studied and is well characterized. In E. coli, the mismatch-activated MutS-MutL-ATP complex licenses MutH to incise the nearest unmethylated GATC sequence. UvrD and an exonuclease generate a gap. This gap is filled by pol III and DNA ligase. The GATC sites are then methylated by Dam. Several human MMR proteins have been identified based on their homology to E. coli MMR proteins. These include human homologs of MutS and MutL. Although E. coli MutS and MutL proteins are homodimers, human MutS and MutL homologs are heterodimers. The role of hemimethylated dGATC sites as a signal for strand discrimination is not conserved from E. coli to human. Human MMR is presumed to be nick-directed in vivo, and is thought to discriminate daughter and template strands using a strand-specific nick.

Genes
  sbcB (O165_000155): exodeoxyribonuclease I [K01141; EC 3.1.11.1]
  O165_017290: DNA polymerase III subunit alpha [K02337; EC 2.7.7.7]
  mutL (O165_020225): DNA mismatch repair protein MutL [K03572]
  O165_026650: exodeoxyribonuclease VII small subunit [K03602; EC 3.1.11.6]
